Phosphatidylcholine biosynthesis in Elaeophora elaphi

Class: Phospholipid metabolism. Proteins placed by automatic annotation (unreviewed entries).

Other members. Genes: A0A0R3RR03
